A KEGG organism pathway
Organism: Variovorax sp. PMC12 (Prokaryotes > Bacteria > Betaproteobacteria > Variovorax)
Derived from the reference map by orthology, which does not show that the pathway is active here.

Reactions
  L-Glutamate => L-Glutamyl 5-phosphate. ATP + L-Glutamate <=> ADP + L-Glutamyl 5-phosphate (R00239, EC 2.7.2.11). Catalysed by glutamate 5-kinase: C4F17_24820.
  L-Glutamyl 5-phosphate => L-Glutamate 5-semialdehyde. L-Glutamate 5-semialdehyde + Orthophosphate + NADP+ <=> L-Glutamyl 5-phosphate + NADPH + H+ (R03313, EC 1.2.1.41). Catalysed by glutamate-5-semialdehyde dehydrogenase: C4F17_16545.

This pathway is Carbapenem biosynthesis - Variovorax sp. PMC12.
KEGG pathway vam00332
Class: Metabolism > Biosynthesis of other secondary metabolites
